# TPT1
Organism: Homo sapiens
Evidence: text mining, prediction, high-throughput screens or automatic expansion of pathway diagrams; not curated as such by hand
Identifier: P13693
Protein name: Translationally-controlled tumor protein

Text-mined or predicted regulation:
1. INS (Insulin) acts on TPT1 [REACH, Sparser; PMID 25854427]
2. TP53 (Cellular tumor antigen p53) represses transcription of TPT1 [ExTRI, GEREDB; PMID 14623968, 22157679, 24067374]
3. Transcription factors without a cited paper, each regulates transcription of TPT1: CEBPA, CTCF, E2F4, ETS1, FOXP1, HNF4A, STAT1, TFAP2C [PAZAR, DoRothEA confidence D]; DEAF1 [ReMap, DoRothEA confidence D]; EGR1 [ENCODE-proximal, PAZAR, DoRothEA confidence D]; EP300, SP1 [ENCODE-distal]; MYC [RegNetwork, TRED, DoRothEA confidence D]
4. Phosphorylation at Ser9 by INS [REACH, Sparser; PMID 25854427]
5. Phosphorylation at Thr65 by PLK1 [Sparser]